Non-phosphorylated Entner-Doudoroff pathway in Clostridium botulinum A ATCC 3502

Genome GCF_000063585.1 (Clostridia); 5 of 11 orthologous groups present.

- Gdh, Glucose 1-dehydrogenase (COG1063; EC 1.1.1.47): CBO_RS10475 (WP_012047732.1, 340 aa), CBO_RS10840 (WP_012047756.1, 357 aa), CBO_RS16910 (WP_003384594.1, 349 aa)
  (1) D-glucose + NADP(+) = D-glucono-1,5-lactone + NADPH + H(+). (2) D-glucose + NAD(+) = D-glucono-1,5-lactone + NADH + H(+)
- CutA, Glyceraldehyde dehydrogenase large chain (COG1529; EC 1.2.99.8): CBO_RS01465 (WP_011948052.1, 776 aa), CBO_RS06435 (WP_011948905.1, 765 aa), CBO_RS13995 (WP_011987122.1, 776 aa), CBO_RS14125 (WP_012099417.1, 851 aa)
  D-glyceraldehyde + A + H2O = (R)-glycerate + AH2 + H(+)
- CutB, Glyceraldehyde dehydrogenase medium chain (COG1319; EC 1.2.99.8): CBO_RS01470 (WP_011948053.1, 279 aa), CBO_RS06440 (WP_011948906.1, 294 aa), CBO_RS13990 (WP_011987121.1, 276 aa)
  D-glyceraldehyde + A + H2O = (R)-glycerate + AH2 + H(+)
- CutC, Glyceraldehyde dehydrogenase small chain (COG2080; EC 1.2.99.8): CBO_RS01475 (WP_003384626.1, 157 aa), CBO_RS06445 (WP_011948907.1, 157 aa), CBO_RS13985 (WP_011987120.1, 162 aa), CBO_RS14125 (WP_012099417.1, 851 aa)
  D-glyceraldehyde + A + H2O = (R)-glycerate + AH2 + H(+)
- GarK, Glycerate 2-kinase (COG1929; EC 2.7.1.165): CBO_RS10930 (WP_011986710.1, 380 aa)
  (R)-glycerate + ATP = (2R)-2-phosphoglycerate + ADP + H(+)
Not found in this genome: Gld (COG2303), Gnl (COG3386), GntK (COG3265), GntF (COG1070), Gad (COG4948), GckA (COG2379)
